Lateral root initiation

Organism: Glycine max
Source: Plant Reactome R-GMA-9030557; GO: lateral root development (GO:0048527)

Inferred computationally, by protein orthology, from the curated rice pathway; names of forms and residue numbers follow that pathway's proteins.

Part of: Lateral root development

Steps (the source gives no order; links and order are inferred where one step's product is used by another), forming a cycle whose starting point here is arbitrary:

Reaction 1: peptidyl-prolyl cis/trans isomerization of OsIAA11
Reaction: Homologues of OsIAA11 → Homologues of OsIAA11
Takes place in: nucleoplasm
Catalyst: CYP2:IAA11, peptidyl-prolyl cis-trans isomerase activity (EC 5.2.1.8)
Where:
  Homologues of OsIAA11 = any of AUX28, SLR1, LOC100499872, LOC100796888, LOC100810013, GLYMA_20G210400, LOC100781847
  CYP2:IAA11 = complex of GLYMA_02G021800, Homologues of OsIAA11
Leads to: step 4, step 2, step 3

Reaction 2: Interaction of CYP2 with IAA11
Reaction: GLYMA_02G021800 + Homologues of OsIAA11 → CYP2:IAA11
Takes place in: nucleoplasm
Leads to: step 1

Reaction 3: Interaction of CYP2 with IAA13
Reaction: GLYMA_02G021800 + Homologues of OsIAA11 → CYP2:IAA11
Takes place in: nucleoplasm
Leads to: step 1

Reaction 4: Interaction of cis-trans OsIAA11 conformer with the TIR1
Reaction: IAA + Homologues of OsIAA11 + Homologues of TIR1 → TIR1:IAA:cis-trans OsIAA11
Takes place in: nucleoplasm
Where:
  IAA = indole-3-acetic acid
  Homologues of TIR1 = any of TIR1C, TIR1D, TIR1B, TIR1A
  TIR1:IAA:cis-trans OsIAA11 = complex of Homologues of TIR1, Homologues of OsIAA11, IAA
Leads to: step 5

Reaction 5: Ubiquitination and degradation of cis-trans OsIAA11 conformer
Inputs: TIR1:IAA:cis-trans OsIAA11
Takes place in: nucleoplasm

Genes (12): AUX28, GLYMA_02G021800, GLYMA_20G210400, LOC100499872, LOC100781847, LOC100796888, LOC100810013, SLR1, TIR1A, TIR1B, TIR1C, TIR1D